Organism: Zea mays Ki3
Source: MaizeGDB_E2P2_Ki3 E2P2 pathway table (computationally predicted pathway/genome database)

Reaction steps:
1. L-glutamine + H2O => L-glutamate + ammonia + H+ (EC 3.5.1.38, 3.5.1.2)
   no enzyme is linked to this step in the database
2. L-glutamate + ATP => γ-L-glutamyl 5-phosphate + ADP (EC 2.7.2.11)
   enzyme: glutamate 5-kinase, encoded by Zm00029ab142830, Zm00029ab303610, Zm00029ab362760, Zm00029ab383340
3. γ-L-glutamyl 5-phosphate + NADPH + H+ => L-glutamate 5-semialdehyde + phosphate + NADP+ (EC 1.2.1.41)
   enzyme: glutamate-5-semialdehyde dehydrogenase, encoded by Zm00029ab142830, Zm00029ab303610, Zm00029ab362760, Zm00029ab383340
4. an electron-transfer quinone + L-proline [in] => an electron-transfer quinol + H+ [in] + (S)-1-pyrroline-5-carboxylate [in] (EC 1.5.5.2; location: inner membrane (sensu Gram-negative Bacteria))
   enzyme: proline dehydrogenase, encoded by Zm00029ab023210, Zm00029ab408300
5. H+ + H2O + (S)-1-pyrroline-5-carboxylate <=> L-glutamate 5-semialdehyde (spontaneous)
6. L-glutamate + L-glutamate 5-semialdehyde => L-ornithine + 2-oxoglutarate (EC 2.6.1.13)
   enzyme: ornithine aminotransferase, encoded by Zm00029ab052230
   follows step 3
7. H2O + L-arginine => urea + L-ornithine (EC 3.5.3.1)
   enzyme: arginase, encoded by Zm00029ab437810
8. L-ornithine + carbamoyl phosphate <=> H+ + L-citrulline + phosphate (EC 2.1.3.3)
   enzyme: ornithine carbamoyltransferase, encoded by Zm00029ab130150, Zm00029ab131560, Zm00029ab180420, Zm00029ab194870, Zm00029ab207690, Zm00029ab224110, Zm00029ab232900, Zm00029ab262580, Zm00029ab420480
   follows step 6

Genes (17): Zm00029ab142830, Zm00029ab303610, Zm00029ab362760, Zm00029ab383340, Zm00029ab023210, Zm00029ab408300, Zm00029ab052230, Zm00029ab437810, Zm00029ab130150, Zm00029ab131560, Zm00029ab180420, Zm00029ab194870, Zm00029ab207690, Zm00029ab224110, Zm00029ab232900, Zm00029ab262580, Zm00029ab420480

The pathway described above is: L-citrulline biosynthesis

Identifier: CITRULBIO-PWY
Pathway class: L-citrulline Biosynthesis
Linked pathways: L-proline -> L-proline biosynthesis I; L-glutamine -> L-glutamine biosynthesis I
Evidence in the reference record: computational

Summary (from the reference record of this pathway):
General Information: L-citrulline is a non-standard amino acid that is not normally incorporated into proteins during protein synthesis. The name citrulline was coined in 1930 from Citrullus lanatus var lanatus, the Latin name of the watermelon, from which it was first isolated. Citrulline might be an import metabolite involved in the shuttling of nitrogen between the mitochondrion and chloroplast. The existence of an ornithine-citrulline shuttle has been speculated. This shuttle would allow the safe transport of the toxic metabolite ammonia in the form of amino acids. The ornithine-citrulline shuttle also provides a means for the transport of carbon dioxide from mitochondria to plastids [PMID 16143558]. L-ornithine is an important precursor in the biosynthesis of polyamines. Note on the pathway's relevance in Arabidopsis: To the best of our knowledge, the pathway presented here has not been confirmed although all the steps of which it is composed have enzymes associated to them (experimentally demonstrated or not). For this reason, we have kept this pathway in the database until further evidence proves or disprove its existence. In plants, the conversion of L-glutamate to L-glutamate-5-semialdehyde is catalyzed by a bifunctional enzyme, δ1-pyrroline-5-carboxylate synthetase, that has both γ-glutamyl kinase and γ-glutamyl phosphate reductase activities [PMID 9223347].
